Organism: Hordeum vulgare
Source: MapMan bin assignment (PLAZA 5.0)

Genes assigned to this bin (1):
- Horvu_MOREX_4H01G545900

MapMan bin: Cell cycle organisation > cell cycle control > cyclin-dependent regulation > cyclin activities > cyclin (CYL1)
Identifier: 13.1.1.1.10
Parent bin: Cell cycle organisation > cell cycle control > cyclin-dependent regulation > cyclin activities
